Riboflavin metabolism in unclassified Lachnospiraceae (metagenomic species pangenome msp_1402)
Subsystem of Gut microbiome atlas model msp_1402, a genome-scale metabolic model of unclassified Lachnospiraceae (metagenomic species pangenome msp_1402). It holds 10 reactions.
The model file names no subsystems; reactions are grouped by the subsystem or pathway that their identifiers have in BiGG, VMH, KEGG or MetaCyc, so a group may be only a fragment of its pathway.

reaction | equation | compartment | EC | gene rule | PMID
rxn00300: GTP 7,8-8,9-dihydrolase (pyrophosphate-forming) | 3 H2O + GTP → PPi + Formate + H+ + 2,5-Diamino-6-(5'-phosphoribosylamino)-4-pyrimidineone | cytosol | 3.5.4.25 | - | -
rxn02475: 2,5-Diamino-6-hydroxy-4-(5-phosphoribosylamino)-pyrimidine | H2O + H+ + 2,5-Diamino-6-(5'-phosphoribosylamino)-4-pyrimidineone → NH3 + 5-Amino-6--5-phosphoribosylaminouracil | cytosol | 3.5.4.26 | - | -
rxn02474: 5-amino-6-(5-phosphoribitylamino)uracil:NADP+ 1'-oxidoreductase | NADPH + H+ + 5-Amino-6--5-phosphoribosylaminouracil → NADP + 5-Amino-6--5-phosphoribitylaminouracil | cytosol | 1.1.1.193 | - | -
rxn05039: pyrimidine phosphatase | H2O + 5-Amino-6--5-phosphoribitylaminouracil → Phosphate + H+ + 4--1-D-Ribitylamino-5-aminouracil | cytosol | 3.1.3.- | - | -
rxn03080: 6,7-Dimethyl-8-(1-D-ribityl)lumazine:6,7-dimethyl-8-(1-D-ribityl) | 4--1-D-Ribitylamino-5-aminouracil + 3-4-dihydroxy-2-butanone4-phosphate ⇌ 2 H2O + Phosphate + H+ + 6-7-Dimethyl-8--1-D-ribityllumazine | cytosol | 2.5.1.9 | - | -
rxn00048: 6,7-Dimethyl-8-(1-D-ribityl)lumazine:6,7-dimethyl-8-(1-D-ribityl) | 2 6-7-Dimethyl-8--1-D-ribityllumazine → Riboflavin + 4--1-D-Ribitylamino-5-aminouracil | cytosol | 2.5.1.9 | - | -
rxn00392: ATP:riboflavin 5'-phosphotransferase | ATP + Riboflavin → ADP + FMN | cytosol | 2.7.1.26 | - | -
rxn00122: ATP:FMN adenylyltransferase | ATP + FMN → PPi + FAD | cytosol | 2.7.7.2 | - | -
rxn00391: Riboflavin-5-phosphate phosphohydrolase (acid optimum) | H2O + FMN → Phosphate + H+ + Riboflavin | cytosol | 3.1.3.2 | - | -
rxn05040: 3,4-Dihydroxy-2-butanone 4-phosphate synthase | D-Ribulose5-phosphate → Formate + H+ + 3-4-dihydroxy-2-butanone4-phosphate | cytosol | 4.1.99.12 | - | -